L-lysine biosynthesis via DAP pathway in Streptococcus pneumoniae TIGR4

Class: Amino-acid biosynthesis. Proteins placed by automatic annotation (unreviewed entries).

Sub-pathway: (S)-tetrahydrodipicolinate from L-aspartate
Step 1 of 4: aspartate kinase (EC 2.7.2.4). Genes: SP_0413 (A0A0H2UNM5)
  L-aspartate + ATP = 4-phospho-L-aspartate + ADP [RHEA:23776]
Step 2 of 4: aspartate-semialdehyde dehydrogenase (EC 1.2.1.11). Genes: asd (SP_1013, A0A0H2UPS5)
  L-aspartate 4-semialdehyde + phosphate + NADP(+) = 4-phospho-L-aspartate + NADPH + H(+) [RHEA:24284]
